A KEGG organism pathway
Organism: Mangrovibacter phragmitis (Prokaryotes > Bacteria > Enterobacteria > Mangrovibacter)
Derived from the reference map by orthology, which does not show that the pathway is active here.

Genes:
- wecA (MPHASIOC01_005260): (GenBank) UDP-N-acetylglucosamine--undecaprenyl-phosphate N-acetylglucosaminephosphotransferase [K02851; EC 2.7.8.33, 2.7.8.35]

The pathway described above: O-Antigen repeat unit biosynthesis - Mangrovibacter phragmitis
KEGG pathway mphg00542
Class: Metabolism > Glycan biosynthesis and metabolism
